A KEGG organism pathway
Organism: Poriferisphaera corsica (Prokaryotes > Bacteria > Planctomycetota > Poriferisphaera)
Derived from the reference map by orthology, which does not show that the pathway is active here.

Reactions:
- Benzoyl phosphate => Benzoate. Benzoyl phosphate + H2O <=> Benzoate + Orthophosphate (R01421, EC 3.6.1.7). Catalysed by acylphosphatase: yccX (KS4_00730).
- Phenol => 4-Hydroxybenzoate. 4-Hydroxybenzoate <=> Phenol + CO2 (R01238, EC 4.1.1.61). Catalysed by flavin prenyltransferase: KS4_24750.

This pathway is Aminobenzoate degradation - Poriferisphaera corsica.
KEGG pathway pcor00627
Class: Metabolism > Xenobiotics biodegradation and metabolism
